Chromatin organisation > DNA methylation > RNA-directed DNA methylation (RdDM) pathway > non-canonical RdDM pathway > siRNA-binding factor (AGO2)
Phyllostachys edulis, MapMan bin assignment (PLAZA 5.0)

Identifier: 12.5.1.15.2
Parent bin: Chromatin organisation > DNA methylation > RNA-directed DNA methylation (RdDM) pathway > non-canonical RdDM pathway

Genes assigned to this bin (1):
- PH02Gene01782
